Chorismate biosynthesis in Peptostreptococcus porci

Class: Metabolic intermediate biosynthesis. Proteins placed by automatic annotation (unreviewed entries).

Sub-pathway: chorismate from D-erythrose 4-phosphate and phosphoenolpyruvate
Step 2 of 7: 3-dehydroquinate synthase (EC 4.2.3.4). Genes: aroB (FYJ71_06720, A0A6N7XD85)
  7-phospho-2-dehydro-3-deoxy-D-arabino-heptonate = 3-dehydroquinate + phosphate [RHEA:21968]
Step 3 of 7: 3-dehydroquinate dehydratase (EC 4.2.1.10). Genes: aroD (FYJ71_05265, A0A6N7XGA0)
  3-dehydroquinate = 3-dehydroshikimate + H2O [RHEA:21096]
Step 4 of 7: shikimate dehydrogenase (NADP(+)) (EC 1.1.1.25); shikimate kinase (EC 2.7.1.71). Genes: aroE (FYJ71_06650, A0A6N7XE71)
  shikimate + NADP(+) = 3-dehydroshikimate + NADPH + H(+) [RHEA:17737]
  shikimate + ATP = 3-phosphoshikimate + ADP + H(+) [RHEA:13121]
Step 5 of 7: shikimate kinase (EC 2.7.1.71). Genes: aroK (FYJ71_00560, A0A6N7XDH6)
  shikimate + ATP = 3-phosphoshikimate + ADP + H(+) [RHEA:13121]
Step 6 of 7: 3-phosphoshikimate 1-carboxyvinyltransferase (EC 2.5.1.19). Genes: aroA (FYJ71_06715, A0A6N7X0J3), aroA (FYJ71_00550, A0A6N7XB16)
  3-phosphoshikimate + phosphoenolpyruvate = 5-O-(1-carboxyvinyl)-3-phosphoshikimate + phosphate [RHEA:21256]
Step 7 of 7: chorismate synthase (EC 4.2.3.5). Genes: aroC (FYJ71_00555, A0A6N7XD47), aroC (FYJ71_06710, A0A6N7XGY6)
  5-O-(1-carboxyvinyl)-3-phosphoshikimate = chorismate + phosphate [RHEA:21020]
